Glycerophospholipid metabolism in Algoriphagus marincola DSM 16067
Subsystem of EMBL GEMs Algoriphagus marincola DSM 16067, a genome-scale metabolic model of Algoriphagus marincola DSM 16067. It holds 86 reactions and 13 genes.
The model file names no subsystems; reactions are grouped by the subsystem or pathway that their identifiers have in BiGG, VMH, KEGG or MetaCyc, so a group may be only a fragment of its pathway.

reaction | equation | compartment | EC | gene rule | PMID
2-acyl-glycerophospho-glycerol acyltransferase (n-C14:1) | 2-Acyl-sn-glycero-3-phosphoglycerol (n-C14:1) + ATP + Tetradecenoate (n-C14:1) => AMP + Phosphatidylglycerol (ditetradec-7-enoyl, n-C14:1) + Diphosphate | cytosol | - | - | -
2-acyl-glycerophospho-glycerol acyltransferase (n-C16:1) | 2-Acyl-sn-glycero-3-phosphoglycerol (n-C16:1) + ATP + Hexadecenoate (n-C16:1) => AMP + Phosphatidylglycerol (dihexadec-9-enoyl, n-C16:1) + Diphosphate | cytosol | - | - | -
2-acyl-glycerophospho-glycerol acyltransferase (n-C18:0) | 2-Acyl-sn-glycero-3-phosphoglycerol (n-C18:0) + ATP + Octadecanoate (n-C18:0) => AMP + Phosphatidylglycerol (dioctadecanoyl, n-C18:0) + Diphosphate | cytosol | - | - | -
2-acyl-glycerophospho-glycerol acyltransferase (n-C18:1) | 2-Acyl-sn-glycero-3-phosphoglycerol (n-C18:1) + ATP + Octadecenoate (n-C18:1) => AMP + Phosphatidylglycerol (dioctadec-11-enoyl, n-C18:1) + Diphosphate | cytosol | - | - | -
Diacylglycerol kinase (n-C14:0) | 1,2-Diacyl-sn-glycerol (ditetradecanoyl, n-C14:0) + ATP => ADP + H+ + 1,2-ditetradecanoyl-sn-glycerol 3-phosphate | cytosol | - | - | -
CDP-diacylglycerol synthetase (n-C14:0) | CTP + H+ + 1,2-ditetradecanoyl-sn-glycerol 3-phosphate => CDP-1,2-ditetradecanoylglycerol + Diphosphate | cytosol | 2.7.7.41 | WP_026946418.1 or WP_026947699.1 | -
Phosphatidylglycerol synthase (n-C14:0) | CDP-1,2-ditetradecanoylglycerol + Glycerol 3-phosphate => CMP + H+ + Phosphatidylglycerophosphate (ditetradecanoyl, n-C14:0) | cytosol | - | - | -
Phosphatidylglycerol phosphate phosphatase (n-C14:0) | H2O + Phosphatidylglycerophosphate (ditetradecanoyl, n-C14:0) => Phosphatidylglycerol (ditetradecanoyl, n-C14:0) + Phosphate | cytosol | - | - | -
Phosphatidylserine syntase (n-C14:0) | CDP-1,2-ditetradecanoylglycerol + L-Serine => CMP + H+ + Phosphatidylserine (ditetradecanoyl, n-C14:0) | cytosol | - | WP_026945374.1 | -
Phosphatidylserine decarboxylase (n-C14:0) | H+ + Phosphatidylserine (ditetradecanoyl, n-C14:0) => CO2 + Phosphatidylethanolamine (ditetradecanoyl, n-C14:0) | cytosol | - | WP_026948082.1 | -
Diacylglycerol kinase (n-C16:1) | 1,2-Diacyl-sn-glycerol (dihexadec-9-enoyl, n-C16:1) + ATP => ADP + H+ + 1,2-dihexadec-9-enoyl-sn-glycerol 3-phosphate | cytosol | - | - | -
CDP-diacylglycerol synthetase (n-C16:1) | CTP + H+ + 1,2-dihexadec-9-enoyl-sn-glycerol 3-phosphate => CDP-1,2-dihexadec-9-enoylglycerol + Diphosphate | cytosol | 2.7.7.41 | WP_026946418.1 or WP_026947699.1 | -
Phosphatidylserine syntase (n-C16:1) | CDP-1,2-dihexadec-9-enoylglycerol + L-Serine => CMP + H+ + Phosphatidylserine (dihexadec-9-enoyl, n-C16:1) | cytosol | 2.7.8.8 | WP_026945374.1 | -
Phosphatidylserine decarboxylase (n-C16:1) | H+ + Phosphatidylserine (dihexadec-9-enoyl, n-C16:1) => CO2 + Phosphatidylethanolamine (dihexadec-9enoyl, n-C16:1) | cytosol | 4.1.1.65 | WP_026948082.1 | -
Diacylglycerol kinase (n-C18:1) | 1,2-Diacyl-sn-glycerol (dioctadec-11-enoyl, n-C18:1) + ATP => ADP + H+ + 1,2-dioctadec-11-enoyl-sn-glycerol 3-phosphate | cytosol | - | - | -
CDP-diacylglycerol synthetase (n-C18:1) | CTP + H+ + 1,2-dioctadec-11-enoyl-sn-glycerol 3-phosphate => CDP-1,2-dioctadec-11-enoylglycerol + Diphosphate | cytosol | 2.7.7.41 | WP_026946418.1 or WP_026947699.1 | -
Phosphatidylserine syntase (n-C18:1) | CDP-1,2-dioctadec-11-enoylglycerol + L-Serine => CMP + H+ + Phosphatidylserine (dioctadec-11-enoyl, n-C18:1) | cytosol | 2.7.8.8 | WP_026945374.1 | -
Phosphatidylserine decarboxylase (n-C18:1) | H+ + Phosphatidylserine (dioctadec-11-enoyl, n-C18:1) => CO2 + Phosphatidylethanolamine (dioctadec-11-enoyl, n-C18:1) | cytosol | 4.1.1.65 | WP_026948082.1 | -
Glycerophosphodiester phosphodiesterase (Glycerophosphoglycerol) | Glycerophosphoglycerol + H2O => Glycerol + Glycerol 3-phosphate + H+ | cytosol | 3.1.4.46 | WP_026947811.1 or WP_035482908.1 | -
Glycerol-3-phosphate acyltransferase (C12:0) | Dodecanoyl-ACP (n-C12:0ACP) + Glycerol 3-phosphate => 1-dodecanoyl-sn-glycerol 3-phosphate + Acyl carrier protein | cytosol | 2.3.1.15 | - | -
1-tetradecanoyl-sn-glycerol 3-phosphate O-acyltransferase (n-C12:0) | 1-dodecanoyl-sn-glycerol 3-phosphate + Dodecanoyl-ACP (n-C12:0ACP) => Acyl carrier protein + 1,2-didodecanoyl-sn-glycerol 3-phosphate | cytosol | 2.3.1.51 | WP_035483951.1 or WP_081701429.1 | -
CDP-diacylglycerol synthetase (n-C12:0) | CTP + H+ + 1,2-didodecanoyl-sn-glycerol 3-phosphate => CDP-1,2-didodecanoylglycerol + Diphosphate | cytosol | 2.7.7.41 | WP_026946418.1 or WP_026947699.1 | -
Phosphatidylglycerol synthase (n-C12:0) | CDP-1,2-didodecanoylglycerol + Glycerol 3-phosphate => CMP + H+ + Phosphatidylglycerophosphate (didodecanoyl, n-C12:0) | cytosol | 2.7.8.5 | - | -
Phosphatidylglycerol phosphate phosphatase (n-C14:0) | H2O + Phosphatidylglycerophosphate (didodecanoyl, n-C12:0) => Phosphatidylglycerol (didodecanoyl, n-C12:0) + Phosphate | cytosol | 3.1.3.27 | - | -
Phosphatidylserine syntase (n-C12:0) | CDP-1,2-didodecanoylglycerol + L-Serine => CMP + H+ + Phosphatidylserine (didodecanoyl, n-C12:0) | cytosol | 2.7.8.8 | WP_026945374.1 | -
Phosphatidylserine decarboxylase (n-C12:0) | H+ + Phosphatidylserine (didodecanoyl, n-C12:0) => CO2 + Phosphatidylethanolamine (didodecanoyl, n-C12:0) | cytosol | 4.1.1.65 | WP_026948082.1 | -
Glycerol-3-phosphate acyltransferase (C14:0) | Glycerol 3-phosphate + Myristoyl-ACP (n-C14:0ACP) => 1-tetradecanoyl-sn-glycerol 3-phosphate + Acyl carrier protein | cytosol | 2.3.1.15 | - | -
1-tetradecanoyl-sn-glycerol 3-phosphate O-acyltransferase (n-C14:0) | 1-tetradecanoyl-sn-glycerol 3-phosphate + Myristoyl-ACP (n-C14:0ACP) => Acyl carrier protein + 1,2-ditetradecanoyl-sn-glycerol 3-phosphate | cytosol | 2.3.1.51 | WP_035483951.1 or WP_081701429.1 | -
Glycerol-3-phosphate acyltransferase (C14:1) | Glycerol 3-phosphate + Cis-tetradec-7-enoyl-[acyl-carrier protein] (n-C14:1) => 1-tetradec-7-enoyl-sn-glycerol 3-phosphate + Acyl carrier protein | cytosol | 2.3.1.15 | - | -
1-tetradec-7-enoyl-sn-glycerol 3-phosphate O-acyltransferase (n-C14:1) | 1-tetradec-7-enoyl-sn-glycerol 3-phosphate + Cis-tetradec-7-enoyl-[acyl-carrier protein] (n-C14:1) => Acyl carrier protein + 1,2-ditetradec-7-enoyl-sn-glycerol 3-phosphate | cytosol | 2.3.1.51 | WP_035483951.1 | -
CDP-diacylglycerol synthetase (n-C14:1) | CTP + H+ + 1,2-ditetradec-7-enoyl-sn-glycerol 3-phosphate => CDP-1,2-ditetradec-7-enoylglycerol + Diphosphate | cytosol | 2.7.7.41 | WP_026947699.1 | -
Phosphatidylserine syntase (n-C14:1) | CDP-1,2-ditetradec-7-enoylglycerol + L-Serine => CMP + H+ + Phosphatidylserine (ditetradec-7-enoyl, n-C14:1) | cytosol | - | WP_026945374.1 | -
Phosphatidylserine decarboxylase (n-C14:1) | H+ + Phosphatidylserine (ditetradec-7-enoyl, n-C14:1) => CO2 + Phosphatidylethanolamine (ditetradec-7-enoyl, n-C14:1) | cytosol | - | - | -
Glycerol-3-phosphate acyltransferase (C16:0) | Glycerol 3-phosphate + Palmitoyl-ACP (n-C16:0ACP) => 1-hexadecanoyl-sn-glycerol 3-phosphate + Acyl carrier protein | cytosol | 2.3.1.15 | - | -
1-hexadecanoyl-sn-glycerol 3-phosphate O-acyltransferase (n-C16:0) | 1-hexadecanoyl-sn-glycerol 3-phosphate + Palmitoyl-ACP (n-C16:0ACP) => Acyl carrier protein + 1,2-dihexadecanoyl-sn-glycerol 3-phosphate | cytosol | 2.3.1.51 | WP_035483951.1 or WP_081701429.1 | -
CDP-diacylglycerol synthetase (n-C16:0) | CTP + H+ + 1,2-dihexadecanoyl-sn-glycerol 3-phosphate => CDP-1,2-dihexadecanoylglycerol + Diphosphate | cytosol | 2.7.7.41 | WP_026946418.1 or WP_026947699.1 | -
Phosphatidylserine syntase (n-C16:0) | CDP-1,2-dihexadecanoylglycerol + L-Serine => CMP + H+ + Phosphatidylserine (dihexadecanoyl, n-C16:0) | cytosol | 2.7.8.8 | WP_026945374.1 | -
Phosphatidylserine decarboxylase (n-C16:0) | H+ + Phosphatidylserine (dihexadecanoyl, n-C16:0) => CO2 + Phosphatidylethanolamine (dihexadecanoyl, n-C16:0) | cytosol | 4.1.1.65 | WP_026948082.1 | -
Glycerol-3-phosphate acyltransferase (C16:1) | Glycerol 3-phosphate + Cis-hexadec-9-enoyl-[acyl-carrier protein] (n-C16:1) => 1-hexadec-9-enoyl-sn-glycerol 3-phosphate + Acyl carrier protein | cytosol | 2.3.1.15 | - | -
1-hexadec-7-enoyl-sn-glycerol 3-phosphate O-acyltransferase (n-C16:1) | 1-hexadec-9-enoyl-sn-glycerol 3-phosphate + Cis-hexadec-9-enoyl-[acyl-carrier protein] (n-C16:1) => Acyl carrier protein + 1,2-dihexadec-9-enoyl-sn-glycerol 3-phosphate | cytosol | 2.3.1.51 | WP_035483951.1 or WP_081701429.1 | -
Glycerol-3-phosphate acyltransferase (C18:0) | Glycerol 3-phosphate + Octadecanoyl-ACP (n-C18:0ACP) => 1-octadecanoyl-sn-glycerol 3-phosphate + Acyl carrier protein | cytosol | 2.3.1.15 | - | -
1-octadecanoyl-sn-glycerol 3-phosphate O-acyltransferase (n-C18:0) | 1-octadecanoyl-sn-glycerol 3-phosphate + Octadecanoyl-ACP (n-C18:0ACP) => Acyl carrier protein + 1,2-dioctadecanoyl-sn-glycerol 3-phosphate | cytosol | 2.3.1.51 | WP_035483951.1 or WP_081701429.1 | -
CDP-diacylglycerol synthetase (n-C18:0) | CTP + H+ + 1,2-dioctadecanoyl-sn-glycerol 3-phosphate => CDP-1,2-dioctadecanoylglycerol + Diphosphate | cytosol | 2.7.7.41 | WP_026946418.1 or WP_026947699.1 | -
Phosphatidylserine syntase (n-C18:0) | CDP-1,2-dioctadecanoylglycerol + L-Serine => CMP + H+ + Phosphatidylserine (dioctadecanoyl, n-C18:0) | cytosol | 2.7.8.8 | WP_026945374.1 | -
Phosphatidylserine decarboxylase (n-C18:0) | H+ + Phosphatidylserine (dioctadecanoyl, n-C18:0) => CO2 + Phosphatidylethanolamine (dioctadecanoyl, n-C18:0) | cytosol | 4.1.1.65 | WP_026948082.1 | -
Glycerol-3-phosphate acyltransferase (C18:1) | Glycerol 3-phosphate + Cis-octadec-11-enoyl-[acyl-carrier protein] (n-C18:1) => 1-octadec-11-enoyl-sn-glycerol 3-phosphate + Acyl carrier protein | cytosol | 2.3.1.15 | - | -
1-octadec-7-enoyl-sn-glycerol 3-phosphate O-acyltransferase (n-C18:1) | 1-octadec-11-enoyl-sn-glycerol 3-phosphate + Cis-octadec-11-enoyl-[acyl-carrier protein] (n-C18:1) => Acyl carrier protein + 1,2-dioctadec-11-enoyl-sn-glycerol 3-phosphate | cytosol | 2.3.1.51 | WP_035483951.1 or WP_081701429.1 | -
Glycerol-3-phosphate dehydrogenase (NAD) | Glycerol 3-phosphate + NAD+ <=> Dihydroxyacetone phosphate + H+ + NADH | cytosol | 1.1.1.94 | WP_026946449.1 or WP_026947941.1 | -
Lysophospholipase L2 (2-acylglycerophosphoethanolamine, n-C16:0) | 2-Acyl-sn-glycero-3-phosphoethanolamine (n-C16:0) + H2O => Sn-Glycero-3-phosphoethanolamine + H+ + Hexadecanoate (n-C16:0) | cytosol | 3.1.1.5 | WP_026946671.1 | -
Glycerophosphodiester phosphodiesterase (Glycerophosphoethanolamine) | Sn-Glycero-3-phosphoethanolamine + H2O => Ethanolamine + Glycerol 3-phosphate + H+ | cytosol | 3.1.4.46 | WP_026947811.1 or WP_035482908.1 or WP_035484143.1 | -
2-acyl-glycerophospho-glycerol acyltransferase (n-C16:0) | 2-Acyl-sn-glycero-3-phosphoglycerol (n-C16:0) + ATP + Hexadecanoate (n-C16:0) => AMP + Phosphatidylglycerol (dihexadecanoyl, n-C16:0) + Diphosphate | cytosol | - | - | -
Phosphatidate phosphatase (periplasmic, n-C14:0) | H2O + 1,2-ditetradecanoyl-sn-glycerol 3-phosphate => 1,2-Diacyl-sn-glycerol (ditetradecanoyl, n-C14:0) + Phosphate | periplasm | - | - | -
Phosphatidate phosphatase (periplasmic, n-C16:1) | H2O + 1,2-dihexadec-9-enoyl-sn-glycerol 3-phosphate => 1,2-Diacyl-sn-glycerol (dihexadec-9-enoyl, n-C16:1) + Phosphate | periplasm | - | - | -
Phosphatidate phosphatase (periplasmic, n-C18:1) | H2O + 1,2-dioctadec-11-enoyl-sn-glycerol 3-phosphate => 1,2-Diacyl-sn-glycerol (dioctadec-11-enoyl, n-C18:1) + Phosphate | periplasm | - | - | -
Phosphatidylglycerol phosphate phosphatase (periplasm, n-C14:0) | H2O + Phosphatidylglycerophosphate (didodecanoyl, n-C12:0) => Phosphatidylglycerol (didodecanoyl, n-C12:0) + Phosphate | periplasm | 3.1.3.27 | - | -
Phospholipase A2 (phosphatidylglycerol, n-C12:0) (periplasm) | H2O + Phosphatidylglycerol (didodecanoyl, n-C12:0) => 1-Acyl-sn-glycero-3-phosphoglycerol (n-C12:0) + Dodecanoate (n-C12:0) + H+ | periplasm | - | - | -
Lysophospholipase L1 (2-acylglycerophosphoglycerol, n-C12:0) (periplasm) | 1-Acyl-sn-glycero-3-phosphoglycerol (n-C12:0) + H2O => Dodecanoate (n-C12:0) + Glycerophosphoglycerol + H+ | periplasm | - | WP_026946912.1 | -
Glycerophosphodiester phosphodiesterase (Glycerophosphoglycerol) | Glycerophosphoglycerol + H2O => Glycerol + Glycerol 3-phosphate + H+ | periplasm | 3.1.4.46 | - | -
Phospholipase A1 (phosphatidylethanolamine, n-C16:0) (periplasm) | H2O + Phosphatidylethanolamine (dihexadecanoyl, n-C16:0) => 2-Acyl-sn-glycero-3-phosphoethanolamine (n-C16:0) + H+ + Hexadecanoate (n-C16:0) | periplasm | 3.1.1.32 | - | -
Phospholipase A1 (phosphatidylglycerol, n-C14:1) (periplasm) | H2O + Phosphatidylglycerol (ditetradec-7-enoyl, n-C14:1) => 2-Acyl-sn-glycero-3-phosphoglycerol (n-C14:1) + H+ + Tetradecenoate (n-C14:1) | periplasm | - | - | -
Phospholipase A1 (phosphatidylglycerol, n-C16:0) (periplasm) | H2O + Phosphatidylglycerol (dihexadecanoyl, n-C16:0) => 2-Acyl-sn-glycero-3-phosphoglycerol (n-C16:0) + H+ + Hexadecanoate (n-C16:0) | periplasm | - | - | -
Phospholipase A1 (phosphatidylglycerol, n-C16:1) (periplasm) | H2O + Phosphatidylglycerol (dihexadec-9-enoyl, n-C16:1) => 2-Acyl-sn-glycero-3-phosphoglycerol (n-C16:1) + H+ + Hexadecenoate (n-C16:1) | periplasm | - | - | -
Phospholipase A1 (phosphatidylglycerol, n-C18:0) (periplasm) | H2O + Phosphatidylglycerol (dioctadecanoyl, n-C18:0) => 2-Acyl-sn-glycero-3-phosphoglycerol (n-C18:0) + H+ + Octadecanoate (n-C18:0) | periplasm | - | - | -
Phospholipase A1 (phosphatidylglycerol, n-C18:1) (periplasm) | H2O + Phosphatidylglycerol (dioctadec-11-enoyl, n-C18:1) => 2-Acyl-sn-glycero-3-phosphoglycerol (n-C18:1) + H+ + Octadecenoate (n-C18:1) | periplasm | - | - | -
Phospholipase A2 (phosphatidate, n-C12:0) (periplasm) | H2O + 1,2-didodecanoyl-sn-glycerol 3-phosphate => 1-dodecanoyl-sn-glycerol 3-phosphate + Dodecanoate (n-C12:0) + H+ | periplasm | 3.1.1.4 | - | -
Lysophospholipase L1 (2-acylglycerophosphotidate, n-C12:0) (periplasm) | 1-dodecanoyl-sn-glycerol 3-phosphate + H2O => Dodecanoate (n-C12:0) + Glycerol 3-phosphate + H+ | periplasm | 3.1.1.5 | WP_026946912.1 | -
Phospholipase A2 (phosphatidate, n-C14:1) (periplasm) | H2O + 1,2-ditetradec-7-enoyl-sn-glycerol 3-phosphate => 1-tetradec-7-enoyl-sn-glycerol 3-phosphate + H+ + Tetradecenoate (n-C14:1) | periplasm | 3.1.1.4 | - | -
Lysophospholipase L1 (2-acylglycerophosphotidate, n-C14:1) (periplasm) | 1-tetradec-7-enoyl-sn-glycerol 3-phosphate + H2O => Glycerol 3-phosphate + H+ + Tetradecenoate (n-C14:1) | periplasm | 3.1.1.5 | WP_026946912.1 | -
Phospholipase A2 (phosphatidate, n-C16:0) (periplasm) | H2O + 1,2-dihexadecanoyl-sn-glycerol 3-phosphate => 1-hexadecanoyl-sn-glycerol 3-phosphate + H+ + Hexadecanoate (n-C16:0) | periplasm | 3.1.1.4 | - | -
Lysophospholipase L1 (2-acylglycerophosphotidate, n-C16:0) (periplasm) | 1-hexadecanoyl-sn-glycerol 3-phosphate + H2O => Glycerol 3-phosphate + H+ + Hexadecanoate (n-C16:0) | periplasm | 3.1.1.5 | WP_026946912.1 | -
Phospholipase A2 (phosphatidate, n-C18:0) (periplasm) | H2O + 1,2-dioctadecanoyl-sn-glycerol 3-phosphate => 1-octadecanoyl-sn-glycerol 3-phosphate + H+ + Octadecanoate (n-C18:0) | periplasm | 3.1.1.4 | - | -
Lysophospholipase L1 (2-acylglycerophosphotidate, n-C18:0) (periplasm) | 1-octadecanoyl-sn-glycerol 3-phosphate + H2O => Glycerol 3-phosphate + H+ + Octadecanoate (n-C18:0) | periplasm | 3.1.1.5 | WP_026946912.1 | -
Phospholipase A2 (phosphatidylethanolamine, n-C12:0) (periplasm) | H2O + Phosphatidylethanolamine (didodecanoyl, n-C12:0) => 1-Acyl-sn-glycero-3-phosphoethanolamine (n-C12:0) + Dodecanoate (n-C12:0) + H+ | periplasm | - | - | -
Lysophospholipase L1 (2-acylglycerophosphoethanolamine, n-C12:0) (periplasm) | 1-Acyl-sn-glycero-3-phosphoethanolamine (n-C12:0) + H2O => Dodecanoate (n-C12:0) + Sn-Glycero-3-phosphoethanolamine + H+ | periplasm | - | WP_026946912.1 | -
Phospholipase A2 (phosphatidylethanolamine, n-C14:0) (periplasm) | H2O + Phosphatidylethanolamine (ditetradecanoyl, n-C14:0) => 1-Acyl-sn-glycero-3-phosphoethanolamine (n-C14:0) + H+ + Tetradecanoate (n-C14:0) | periplasm | - | - | -
Lysophospholipase L1 (2-acylglycerophosphoethanolamine, n-C14:0) (periplasm) | 1-Acyl-sn-glycero-3-phosphoethanolamine (n-C14:0) + H2O => Sn-Glycero-3-phosphoethanolamine + H+ + Tetradecanoate (n-C14:0) | periplasm | - | WP_026946912.1 | -
Phospholipase A2 (phosphatidylethanolamine, n-C14:1) (periplasm) | H2O + Phosphatidylethanolamine (ditetradec-7-enoyl, n-C14:1) => 1-Acyl-sn-glycero-3-phosphoethanolamine (n-C14:1) + H+ + Tetradecenoate (n-C14:1) | periplasm | - | - | -
Lysophospholipase L1 (2-acylglycerophosphoethanolamine, n-C14:1) (periplasm) | 1-Acyl-sn-glycero-3-phosphoethanolamine (n-C14:1) + H2O => Sn-Glycero-3-phosphoethanolamine + H+ + Tetradecenoate (n-C14:1) | periplasm | - | WP_026946912.1 | -
Phospholipase A2 (phosphatidylethanolamine, n-C16:1) (periplasm) | H2O + Phosphatidylethanolamine (dihexadec-9enoyl, n-C16:1) => 1-Acyl-sn-glycero-3-phosphoethanolamine (n-C16:1) + H+ + Hexadecenoate (n-C16:1) | periplasm | - | - | -
Lysophospholipase L1 (2-acylglycerophosphoethanolamine, n-C16:1) (periplasm) | 1-Acyl-sn-glycero-3-phosphoethanolamine (n-C16:1) + H2O => Sn-Glycero-3-phosphoethanolamine + H+ + Hexadecenoate (n-C16:1) | periplasm | - | WP_026946912.1 | -
Phospholipase A2 (phosphatidylethanolamine, n-C18:0) (periplasm) | H2O + Phosphatidylethanolamine (dioctadecanoyl, n-C18:0) => 1-Acyl-sn-glycero-3-phosphoethanolamine (n-C18:0) + H+ + Octadecanoate (n-C18:0) | periplasm | - | - | -
Lysophospholipase L1 (2-acylglycerophosphoethanolamine, n-C18:0) (periplasm) | 1-Acyl-sn-glycero-3-phosphoethanolamine (n-C18:0) + H2O => Sn-Glycero-3-phosphoethanolamine + H+ + Octadecanoate (n-C18:0) | periplasm | - | WP_026946912.1 | -
Phospholipase A2 (phosphatidylethanolamine, n-C18:1) (periplasm) | H2O + Phosphatidylethanolamine (dioctadec-11-enoyl, n-C18:1) => 1-Acyl-sn-glycero-3-phosphoethanolamine (n-C18:1) + H+ + Octadecenoate (n-C18:1) | periplasm | - | - | -
Lysophospholipase L1 (2-acylglycerophosphoethanolamine, n-C18:1) (periplasm) | 1-Acyl-sn-glycero-3-phosphoethanolamine (n-C18:1) + H2O => Sn-Glycero-3-phosphoethanolamine + H+ + Octadecenoate (n-C18:1) | periplasm | - | WP_026946912.1 | -
Phospholipase A2 (phosphatidylglycerol, n-C14:0) (periplasm) | H2O + Phosphatidylglycerol (ditetradecanoyl, n-C14:0) => 1-Acyl-sn-glycero-3-phosphoglycerol (n-C14:0) + H+ + Tetradecanoate (n-C14:0) | periplasm | - | - | -
Lysophospholipase L1 (2-acylglycerophosphoglycerol, n-C14:0) (periplasm) | 1-Acyl-sn-glycero-3-phosphoglycerol (n-C14:0) + H2O => Glycerophosphoglycerol + H+ + Tetradecanoate (n-C14:0) | periplasm | - | WP_026946912.1 | -

Genes: WP_035483951.1, WP_081701429.1, WP_026946418.1, WP_026947699.1, WP_026946449.1, WP_026947941.1, WP_026947811.1, WP_035482908.1, WP_035484143.1, WP_026946912.1, WP_026946671.1, WP_026948082.1, WP_026945374.1